Regulon: Peinf101Scf01889g15041 targets (part 1 of 2)
Species: Petunia inflata
Database: PlantRegMap
Method: promoter scan with the factor's binding motif, no further support

Genes with the motif in their promoter (1874):
Peinf101Ctg13034609g00001, Peinf101Ctg13214654g00003, Peinf101Ctg13386746g00001, Peinf101Ctg13442000g00001, Peinf101Ctg13492238g00004, Peinf101Ctg13545858g00001, Peinf101Ctg13647975g00003, Peinf101Ctg13734651g00001, Peinf101Ctg13777030g00003, Peinf101Ctg13782650g00005, Peinf101Ctg13788260g00004, Peinf101Ctg13802593g00003, Peinf101Ctg13808414g00003, Peinf101Ctg13812973g00005, Peinf101Ctg13822389g00001, Peinf101Scf00001g15019, Peinf101Scf00001g19025, Peinf101Scf00001g21027, Peinf101Scf00001g22027, Peinf101Scf00001g22028, Peinf101Scf00001g23027, Peinf101Scf00001g24008, Peinf101Scf00001g24014, Peinf101Scf00001g26024, Peinf101Scf00004g00011,
Peinf101Scf00009g03006, Peinf101Scf00013g01001, Peinf101Scf00013g03005, Peinf101Scf00013g04001, Peinf101Scf00013g09004, Peinf101Scf00015g02024, Peinf101Scf00015g04001, Peinf101Scf00015g09026, Peinf101Scf00016g00013, Peinf101Scf00019g02022, Peinf101Scf00019g05025, Peinf101Scf00019g25044, Peinf101Scf00022g01012, Peinf101Scf00022g03027, Peinf101Scf00022g05035, Peinf101Scf00022g05042, Peinf101Scf00025g00015, Peinf101Scf00025g00021, Peinf101Scf00026g00006, Peinf101Scf00026g01005, Peinf101Scf00028g05011, Peinf101Scf00029g08007, Peinf101Scf00032g12002, Peinf101Scf00032g23022, Peinf101Scf00032g28023,
Peinf101Scf00034g04020, Peinf101Scf00035g06012, Peinf101Scf00035g07013, Peinf101Scf00035g08004, Peinf101Scf00035g10011, Peinf101Scf00035g41003, Peinf101Scf00036g08010, Peinf101Scf00037g01014, Peinf101Scf00037g03007, Peinf101Scf00037g06010, Peinf101Scf00037g16006, Peinf101Scf00037g17015, Peinf101Scf00038g06001, Peinf101Scf00038g11018, Peinf101Scf00038g11026, Peinf101Scf00039g15004, Peinf101Scf00039g21016, Peinf101Scf00039g24015, Peinf101Scf00039g26011, Peinf101Scf00039g26012, Peinf101Scf00039g26016, Peinf101Scf00039g26019, Peinf101Scf00041g01002, Peinf101Scf00041g05014, Peinf101Scf00041g09011,
Peinf101Scf00042g03011, Peinf101Scf00042g06013, Peinf101Scf00044g23012, Peinf101Scf00049g03019, Peinf101Scf00049g04001, Peinf101Scf00049g04021, Peinf101Scf00049g05045, Peinf101Scf00049g07031, Peinf101Scf00049g08024, Peinf101Scf00049g08034, Peinf101Scf00049g14007, Peinf101Scf00055g00005, Peinf101Scf00055g00008, Peinf101Scf00055g01008, Peinf101Scf00055g02028, Peinf101Scf00055g02031, Peinf101Scf00055g02035, Peinf101Scf00055g07017, Peinf101Scf00055g13003, Peinf101Scf00055g15004, Peinf101Scf00055g21008, Peinf101Scf00055g21038, Peinf101Scf00055g21040, Peinf101Scf00056g12019, Peinf101Scf00056g12020,
Peinf101Scf00056g14015, Peinf101Scf00056g17002, Peinf101Scf00056g19043, Peinf101Scf00057g01003, Peinf101Scf00059g06017, Peinf101Scf00059g11010, Peinf101Scf00060g00006, Peinf101Scf00060g09018, Peinf101Scf00060g10014, Peinf101Scf00060g11007, Peinf101Scf00060t00001, Peinf101Scf00061g02028, Peinf101Scf00061g04014, Peinf101Scf00061g05012, Peinf101Scf00061g07007, Peinf101Scf00061g07020, Peinf101Scf00061g07060, Peinf101Scf00062g06027, Peinf101Scf00064g03006, Peinf101Scf00066g01009, Peinf101Scf00066g01022, Peinf101Scf00066g02049, Peinf101Scf00068g03014, Peinf101Scf00070g02003, Peinf101Scf00070g05015,
Peinf101Scf00070g08014, Peinf101Scf00070g08015, Peinf101Scf00070g13002, Peinf101Scf00070g14020, Peinf101Scf00070g14022, Peinf101Scf00070g14023, Peinf101Scf00071g02014, Peinf101Scf00071g04007, Peinf101Scf00071g07002, Peinf101Scf00071g07017, Peinf101Scf00071g09027, Peinf101Scf00071g14003, Peinf101Scf00071g18017, Peinf101Scf00073g05015, Peinf101Scf00073g11028, Peinf101Scf00073g14011, Peinf101Scf00073g21032, Peinf101Scf00074g02008, Peinf101Scf00077g07006, Peinf101Scf00077g08018, Peinf101Scf00078g01015, Peinf101Scf00078g04021, Peinf101Scf00080g01002, Peinf101Scf00082g10014, Peinf101Scf00082g17017,
Peinf101Scf00082g21001, Peinf101Scf00083g00015, Peinf101Scf00084g04013, Peinf101Scf00084g05022, Peinf101Scf00084g09033, Peinf101Scf00086g06009, Peinf101Scf00091g01006, Peinf101Scf00091g05005, Peinf101Scf00091g05022, Peinf101Scf00091g18013, Peinf101Scf00091g29001, Peinf101Scf00094g01019, Peinf101Scf00094g07014, Peinf101Scf00094g15003, Peinf101Scf00094g16005, Peinf101Scf00095g10007, Peinf101Scf00095g11032, Peinf101Scf00100g32006, Peinf101Scf00102g26015, Peinf101Scf00102g41003, Peinf101Scf00107g03001, Peinf101Scf00107g04012, Peinf101Scf00107g04016, Peinf101Scf00111g00027, Peinf101Scf00111g00035,
Peinf101Scf00111g00040, Peinf101Scf00113g03002, Peinf101Scf00113g03009, Peinf101Scf00113g08003, Peinf101Scf00113t07001, Peinf101Scf00116g02017, Peinf101Scf00116g07014, Peinf101Scf00116g10001, Peinf101Scf00116g11019, Peinf101Scf00116g11052, Peinf101Scf00118g04020, Peinf101Scf00118g05009, Peinf101Scf00118g09002, Peinf101Scf00118g13027, Peinf101Scf00120g07009, Peinf101Scf00120g14024, Peinf101Scf00121g13018, Peinf101Scf00122g06030, Peinf101Scf00128g01004, Peinf101Scf00129g00011, Peinf101Scf00129g01015, Peinf101Scf00129g04025, Peinf101Scf00131g10002, Peinf101Scf00131g10023, Peinf101Scf00132g08008,
Peinf101Scf00132g08009, Peinf101Scf00133g06011, Peinf101Scf00133g06012, Peinf101Scf00139g02028, Peinf101Scf00140g07006, Peinf101Scf00140g08001, Peinf101Scf00140g20009, Peinf101Scf00140g24005, Peinf101Scf00141g04012, Peinf101Scf00144g01013, Peinf101Scf00144g03027, Peinf101Scf00145g17015, Peinf101Scf00146g04033, Peinf101Scf00146g04041, Peinf101Scf00146g04050, Peinf101Scf00146g04051, Peinf101Scf00146g05033, Peinf101Scf00146g12029, Peinf101Scf00146g13028, Peinf101Scf00146g13031, Peinf101Scf00146g13038, Peinf101Scf00146g13044, Peinf101Scf00146g13046, Peinf101Scf00146g14035, Peinf101Scf00146g15061,
Peinf101Scf00146g16015, Peinf101Scf00146g17039, Peinf101Scf00146g18006, Peinf101Scf00146g18035, Peinf101Scf00149g00010, Peinf101Scf00150g02015, Peinf101Scf00150g06001, Peinf101Scf00150g07009, Peinf101Scf00150g09005, Peinf101Scf00150g09036, Peinf101Scf00150g10005, Peinf101Scf00151g05009, Peinf101Scf00151g07001, Peinf101Scf00151g13003, Peinf101Scf00151g15019, Peinf101Scf00152g00002, Peinf101Scf00155g02013, Peinf101Scf00159g07010, Peinf101Scf00160g08006, Peinf101Scf00160g16001, Peinf101Scf00160g18005, Peinf101Scf00160g24010, Peinf101Scf00162g01002, Peinf101Scf00167g08013, Peinf101Scf00167g09010,
Peinf101Scf00168g05017, Peinf101Scf00168g13002, Peinf101Scf00168g16016, Peinf101Scf00168g19014, Peinf101Scf00169g19006, Peinf101Scf00171g05013, Peinf101Scf00171g05020, Peinf101Scf00171g06024, Peinf101Scf00172g10022, Peinf101Scf00172g10023, Peinf101Scf00173g03013, Peinf101Scf00174g05009, Peinf101Scf00175g17002, Peinf101Scf00176g01014, Peinf101Scf00176g02001, Peinf101Scf00176g05002, Peinf101Scf00177g00015, Peinf101Scf00177g02004, Peinf101Scf00177g02022, Peinf101Scf00178g01002, Peinf101Scf00178g02022, Peinf101Scf00178g04004, Peinf101Scf00179g00011, Peinf101Scf00181g06014, Peinf101Scf00181g14012,
Peinf101Scf00185g03018, Peinf101Scf00185g04029, Peinf101Scf00187g01008, Peinf101Scf00187g02010, Peinf101Scf00187g03019, Peinf101Scf00191g11013, Peinf101Scf00191g35009, Peinf101Scf00191g37020, Peinf101Scf00191g47006, Peinf101Scf00192g05011, Peinf101Scf00192g08014, Peinf101Scf00193g16012, Peinf101Scf00193g18011, Peinf101Scf00194g06009, Peinf101Scf00195g11001, Peinf101Scf00197g09019, Peinf101Scf00197g10005, Peinf101Scf00197g12005, Peinf101Scf00197g12034, Peinf101Scf00197g16019, Peinf101Scf00197g16022, Peinf101Scf00197g20004, Peinf101Scf00197g32012, Peinf101Scf00199g16014, Peinf101Scf00200g17001,
Peinf101Scf00200g27008, Peinf101Scf00204g11007, Peinf101Scf00205g07014, Peinf101Scf00206g07001, Peinf101Scf00211g03002, Peinf101Scf00211g06005, Peinf101Scf00212g00001, Peinf101Scf00212g00016, Peinf101Scf00214g04017, Peinf101Scf00214g04022, Peinf101Scf00217g03013, Peinf101Scf00217g06027, Peinf101Scf00219g00014, Peinf101Scf00222g01012, Peinf101Scf00222g02024, Peinf101Scf00223g04001, Peinf101Scf00223g04002, Peinf101Scf00223g05015, Peinf101Scf00229g02012, Peinf101Scf00229g03003, Peinf101Scf00229g08037, Peinf101Scf00229g09019, Peinf101Scf00229g11020, Peinf101Scf00230g01008, Peinf101Scf00231g06016,
Peinf101Scf00231g07028, Peinf101Scf00231g10002, Peinf101Scf00231t19001, Peinf101Scf00232g09023, Peinf101Scf00232g10041, Peinf101Scf00234g05005, Peinf101Scf00235t00001, Peinf101Scf00236g11012, Peinf101Scf00236g13025, Peinf101Scf00236g20012, Peinf101Scf00236g21024, Peinf101Scf00236g26016, Peinf101Scf00236g27003, Peinf101Scf00236g28013, Peinf101Scf00239g00012, Peinf101Scf00239g07015, Peinf101Scf00240g03014, Peinf101Scf00243g00010, Peinf101Scf00244g00020, Peinf101Scf00244g04015, Peinf101Scf00244g06019, Peinf101Scf00244g06025, Peinf101Scf00244g07017, Peinf101Scf00244g13027, Peinf101Scf00244g17018,
Peinf101Scf00246g01006, Peinf101Scf00247g02005, Peinf101Scf00249g07006, Peinf101Scf00249g09002, Peinf101Scf00251g17017, Peinf101Scf00252t07001, Peinf101Scf00255g00015, Peinf101Scf00255g05022, Peinf101Scf00255g05034, Peinf101Scf00255g10036, Peinf101Scf00256g10005, Peinf101Scf00256g10011, Peinf101Scf00256g11003, Peinf101Scf00258g01007, Peinf101Scf00258g09003, Peinf101Scf00258g16016, Peinf101Scf00260g00009, Peinf101Scf00261g00001, Peinf101Scf00261g05032, Peinf101Scf00261g06016, Peinf101Scf00261g07002, Peinf101Scf00261g14009, Peinf101Scf00261g15003, Peinf101Scf00261g15017, Peinf101Scf00262g01023,
Peinf101Scf00262g05027, Peinf101Scf00264g01008, Peinf101Scf00264g03011, Peinf101Scf00265g00026, Peinf101Scf00265g01032, Peinf101Scf00265g04016, Peinf101Scf00267g01017, Peinf101Scf00267g01018, Peinf101Scf00267g08009, Peinf101Scf00267g17015, Peinf101Scf00276g08018, Peinf101Scf00276g10001, Peinf101Scf00276g10006, Peinf101Scf00278g03011, Peinf101Scf00278g03024, Peinf101Scf00278g04006, Peinf101Scf00278g04022, Peinf101Scf00281g03005, Peinf101Scf00284g02012, Peinf101Scf00286g01004, Peinf101Scf00286g02004, Peinf101Scf00286g06010, Peinf101Scf00287g13009, Peinf101Scf00288g04006, Peinf101Scf00288g15019,
Peinf101Scf00290g02028, Peinf101Scf00295g03017, Peinf101Scf00295g07006, Peinf101Scf00296g05023, Peinf101Scf00301g03003, Peinf101Scf00303g09002, Peinf101Scf00303g13008, Peinf101Scf00303g14011, Peinf101Scf00303g15009, Peinf101Scf00306g00010, Peinf101Scf00311g04003, Peinf101Scf00317g01004, Peinf101Scf00317g05012, Peinf101Scf00317g05031, Peinf101Scf00318g13002, Peinf101Scf00321g02001, Peinf101Scf00321g05015, Peinf101Scf00321g05021, Peinf101Scf00324g04005, Peinf101Scf00324g08006, Peinf101Scf00331g01010, Peinf101Scf00331g05009, Peinf101Scf00336g02022, Peinf101Scf00336g06005, Peinf101Scf00336g13012,
Peinf101Scf00336g19017, Peinf101Scf00336g20013, Peinf101Scf00336g22019, Peinf101Scf00336g23001, Peinf101Scf00337g01016, Peinf101Scf00337g04006, Peinf101Scf00337g05009, Peinf101Scf00339g02013, Peinf101Scf00339g03022, Peinf101Scf00339g03029, Peinf101Scf00339g05020, Peinf101Scf00347g01003, Peinf101Scf00347g04002, Peinf101Scf00347g12016, Peinf101Scf00348g00008, Peinf101Scf00357g10014, Peinf101Scf00358g03012, Peinf101Scf00359g00002, Peinf101Scf00359g00017, Peinf101Scf00359g03034, Peinf101Scf00359g08035, Peinf101Scf00361g04010, Peinf101Scf00361g09029, Peinf101Scf00363g00022, Peinf101Scf00364g01019,
Peinf101Scf00364g01024, Peinf101Scf00364g01036, Peinf101Scf00364g02015, Peinf101Scf00364g06013, Peinf101Scf00364g10023, Peinf101Scf00364g12012, Peinf101Scf00366g00003, Peinf101Scf00370g00006, Peinf101Scf00371g03010, Peinf101Scf00373g06001, Peinf101Scf00373g06007, Peinf101Scf00373g12011, Peinf101Scf00373g18020, Peinf101Scf00373g19002, Peinf101Scf00373g26012, Peinf101Scf00373g27004, Peinf101Scf00373g27015, Peinf101Scf00373g38003, Peinf101Scf00376g01017, Peinf101Scf00376g02024, Peinf101Scf00380g00031, Peinf101Scf00380g00035, Peinf101Scf00381g00017, Peinf101Scf00381g08020, Peinf101Scf00381g17007,
Peinf101Scf00382g02010, Peinf101Scf00382g03006, Peinf101Scf00382g16012, Peinf101Scf00383g01003, Peinf101Scf00384g03006, Peinf101Scf00384g08003, Peinf101Scf00387g00011, Peinf101Scf00391g02010, Peinf101Scf00392g01018, Peinf101Scf00394g03006, Peinf101Scf00395g02052, Peinf101Scf00395g04029, Peinf101Scf00400g00006, Peinf101Scf00400g01001, Peinf101Scf00400g01006, Peinf101Scf00403g09009, Peinf101Scf00404g00014, Peinf101Scf00405g06006, Peinf101Scf00405g16003, Peinf101Scf00405g16015, Peinf101Scf00406g02001, Peinf101Scf00408g01034, Peinf101Scf00408g06012, Peinf101Scf00408g09011, Peinf101Scf00408g10021,
Peinf101Scf00408g16008, Peinf101Scf00408t05001, Peinf101Scf00413g03007, Peinf101Scf00413g05009, Peinf101Scf00413g13039, Peinf101Scf00415g14001, Peinf101Scf00415g16017, Peinf101Scf00416g03029, Peinf101Scf00416g14002, Peinf101Scf00416g21015, Peinf101Scf00416g23029, Peinf101Scf00418g02008, Peinf101Scf00421g13003, Peinf101Scf00422g02009, Peinf101Scf00423g05008, Peinf101Scf00423g12008, Peinf101Scf00423g16002, Peinf101Scf00426g03001, Peinf101Scf00427g02012, Peinf101Scf00427g12013, Peinf101Scf00434g05028, Peinf101Scf00434g10011, Peinf101Scf00435g00009, Peinf101Scf00435g05001, Peinf101Scf00438g01003,
Peinf101Scf00439g04003, Peinf101Scf00439t08001, Peinf101Scf00441g01003, Peinf101Scf00441g05014, Peinf101Scf00441g06019, Peinf101Scf00442g00013, Peinf101Scf00442g02019, Peinf101Scf00442g05021, Peinf101Scf00443g05013, Peinf101Scf00443g07004, Peinf101Scf00445g00014, Peinf101Scf00445g02019, Peinf101Scf00445g02021, Peinf101Scf00445g14003, Peinf101Scf00445g23010, Peinf101Scf00445g25001, Peinf101Scf00445g26003, Peinf101Scf00446g00030, Peinf101Scf00456g00015, Peinf101Scf00457g22016, Peinf101Scf00457g22018, Peinf101Scf00457g22020, Peinf101Scf00458g03042, Peinf101Scf00459g04001, Peinf101Scf00461g00018,
Peinf101Scf00461g01024, Peinf101Scf00461g05022, Peinf101Scf00461g06026, Peinf101Scf00463g01009, Peinf101Scf00463g01024, Peinf101Scf00463g04024, Peinf101Scf00465g01007, Peinf101Scf00468g00002, Peinf101Scf00468g00006, Peinf101Scf00468g01021, Peinf101Scf00468g02026, Peinf101Scf00468g05013, Peinf101Scf00468g05018, Peinf101Scf00468g05022, Peinf101Scf00468g08016, Peinf101Scf00468g08017, Peinf101Scf00471g01033, Peinf101Scf00471g01048, Peinf101Scf00471g02002, Peinf101Scf00471g02026, Peinf101Scf00471g03023, Peinf101Scf00471g10015, Peinf101Scf00471g16029, Peinf101Scf00471g18001, Peinf101Scf00471g18050,
Peinf101Scf00475g19008, Peinf101Scf00475g22010, Peinf101Scf00476g06037, Peinf101Scf00476g12016, Peinf101Scf00480g06006, Peinf101Scf00480g09001, Peinf101Scf00482g00020, Peinf101Scf00482g00022, Peinf101Scf00482g02007, Peinf101Scf00482g02019, Peinf101Scf00482g04024, Peinf101Scf00482g08054, Peinf101Scf00482g08056, Peinf101Scf00486g03031, Peinf101Scf00487g03011, Peinf101Scf00487g11005, Peinf101Scf00487g15003, Peinf101Scf00487g16020, Peinf101Scf00487g17001, Peinf101Scf00487g18013, Peinf101Scf00488g05009, Peinf101Scf00490g05015, Peinf101Scf00491g00001, Peinf101Scf00494g01008, Peinf101Scf00494g03011,
Peinf101Scf00495g05015, Peinf101Scf00498g00010, Peinf101Scf00500g01012, Peinf101Scf00500g02025, Peinf101Scf00500g02031, Peinf101Scf00500g07018, Peinf101Scf00500g07032, Peinf101Scf00500g08029, Peinf101Scf00500g10003, Peinf101Scf00500g13004, Peinf101Scf00500g15004, Peinf101Scf00500g17021, Peinf101Scf00500g18025, Peinf101Scf00500g20024, Peinf101Scf00501g01009, Peinf101Scf00501g04007, Peinf101Scf00504g06002, Peinf101Scf00504g06006, Peinf101Scf00504g15002, Peinf101Scf00505g01014, Peinf101Scf00506g05009, Peinf101Scf00506g10028, Peinf101Scf00506g12012, Peinf101Scf00506g17002, Peinf101Scf00506g18006,
Peinf101Scf00506g18022, Peinf101Scf00506g19023, Peinf101Scf00507g05009, Peinf101Scf00507g10007, Peinf101Scf00508g00003, Peinf101Scf00509g04003, Peinf101Scf00515g18013, Peinf101Scf00519g02003, Peinf101Scf00519g04010, Peinf101Scf00520g03004, Peinf101Scf00522g05006, Peinf101Scf00522g05013, Peinf101Scf00523g10004, Peinf101Scf00526g00004, Peinf101Scf00526g01020, Peinf101Scf00526g05015, Peinf101Scf00527g10004, Peinf101Scf00528g04002, Peinf101Scf00528g05002, Peinf101Scf00536g04016, Peinf101Scf00536g18015, Peinf101Scf00540g05024, Peinf101Scf00540g06027, Peinf101Scf00540g08061, Peinf101Scf00543g07009,
Peinf101Scf00543g17003, Peinf101Scf00545g07018, Peinf101Scf00545g08021, Peinf101Scf00545g08025, Peinf101Scf00546g01009, Peinf101Scf00551g01002, Peinf101Scf00554g03005, Peinf101Scf00555g02015, Peinf101Scf00556g01007, Peinf101Scf00557g00014, Peinf101Scf00557g01002, Peinf101Scf00557g06005, Peinf101Scf00558g01027, Peinf101Scf00559g04004, Peinf101Scf00559g14018, Peinf101Scf00562g02017, Peinf101Scf00564g01010, Peinf101Scf00564g06020, Peinf101Scf00564g19001, Peinf101Scf00565g10004, Peinf101Scf00570g01005, Peinf101Scf00570g07008, Peinf101Scf00571g18008, Peinf101Scf00571g28006, Peinf101Scf00571g29008,
Peinf101Scf00571g31001, Peinf101Scf00575g00009, Peinf101Scf00575g01030, Peinf101Scf00575g03002, Peinf101Scf00575g07020, Peinf101Scf00575g07033, Peinf101Scf00575g07034, Peinf101Scf00576g02003, Peinf101Scf00577g05015, Peinf101Scf00578g04018, Peinf101Scf00580g02021, Peinf101Scf00580g04017, Peinf101Scf00586g09009, Peinf101Scf00586g10025, Peinf101Scf00586g11002, Peinf101Scf00586g11033, Peinf101Scf00590g00001, Peinf101Scf00590g03004, Peinf101Scf00590g20035, Peinf101Scf00594g00012, Peinf101Scf00594g10014, Peinf101Scf00594g12006, Peinf101Scf00594g12010, Peinf101Scf00594g15003, Peinf101Scf00594g18016,
Peinf101Scf00594g19001, Peinf101Scf00594g20001, Peinf101Scf00594g20003, Peinf101Scf00594g20004, Peinf101Scf00594g21008, Peinf101Scf00594g22003, Peinf101Scf00600g03008, Peinf101Scf00600g05003, Peinf101Scf00601g00010, Peinf101Scf00604g00006, Peinf101Scf00609g06008, Peinf101Scf00613g02014, Peinf101Scf00613g04009, Peinf101Scf00614g05003, Peinf101Scf00614g07009, Peinf101Scf00614g10003, Peinf101Scf00618g00008, Peinf101Scf00618g02006, Peinf101Scf00618g03017, Peinf101Scf00620g03018, Peinf101Scf00620g05009, Peinf101Scf00621g00016, Peinf101Scf00622g02009, Peinf101Scf00622g09009, Peinf101Scf00623g03007,
Peinf101Scf00623g04024, Peinf101Scf00627g00004, Peinf101Scf00629g06012, Peinf101Scf00631g06003, Peinf101Scf00633g01023, Peinf101Scf00633g03023, Peinf101Scf00633g07028, Peinf101Scf00635g05007, Peinf101Scf00635g08009, Peinf101Scf00637g02006, Peinf101Scf00643g01003, Peinf101Scf00645g01008, Peinf101Scf00645g01010, Peinf101Scf00645g02006, Peinf101Scf00645g03009, Peinf101Scf00650g07032, Peinf101Scf00650g08027, Peinf101Scf00650g09017, Peinf101Scf00650g09028, Peinf101Scf00650g10045, Peinf101Scf00650g13038, Peinf101Scf00650g16030, Peinf101Scf00650g19023, Peinf101Scf00650g20043, Peinf101Scf00650g20044,
Peinf101Scf00650g21036, Peinf101Scf00650g21045, Peinf101Scf00650g22035, Peinf101Scf00650g28013, Peinf101Scf00650g28033, Peinf101Scf00652g01001, Peinf101Scf00652g06003, Peinf101Scf00652g06022, Peinf101Scf00652g08022, Peinf101Scf00655g04020, Peinf101Scf00655g05014, Peinf101Scf00655g08010, Peinf101Scf00655g11011, Peinf101Scf00657g01017, Peinf101Scf00657g05018, Peinf101Scf00657g06001, Peinf101Scf00657g07013, Peinf101Scf00659g00012, Peinf101Scf00659g02016, Peinf101Scf00661g01038, Peinf101Scf00661g02035, Peinf101Scf00661g03018, Peinf101Scf00661g04043, Peinf101Scf00661g05033, Peinf101Scf00661g05036,
Peinf101Scf00664g01021, Peinf101Scf00664g01028, Peinf101Scf00664g10024, Peinf101Scf00664g10026, Peinf101Scf00665g00007, Peinf101Scf00665g01001, Peinf101Scf00665g02030, Peinf101Scf00665g03004, Peinf101Scf00665g06023, Peinf101Scf00665g06025, Peinf101Scf00665g20027, Peinf101Scf00665g20034, Peinf101Scf00665g21023, Peinf101Scf00665g22035, Peinf101Scf00665g22046, Peinf101Scf00665g23017, Peinf101Scf00665g25043, Peinf101Scf00672g08001, Peinf101Scf00674g03003, Peinf101Scf00677g06004, Peinf101Scf00677g12022, Peinf101Scf00678g03008, Peinf101Scf00678g03014, Peinf101Scf00679g04012, Peinf101Scf00680g01023,
Peinf101Scf00680g05001, Peinf101Scf00680g05004, Peinf101Scf00680g05010, Peinf101Scf00682g01030, Peinf101Scf00686g01004, Peinf101Scf00686g02043, Peinf101Scf00692g03008, Peinf101Scf00692g15015, Peinf101Scf00692g20010, Peinf101Scf00694g04002, Peinf101Scf00697g00013, Peinf101Scf00702g08009, Peinf101Scf00702g08013, Peinf101Scf00706g03010, Peinf101Scf00706g04006, Peinf101Scf00708g01010, Peinf101Scf00710g03037, Peinf101Scf00713g01019, Peinf101Scf00713g03028, Peinf101Scf00713g04006, Peinf101Scf00713g06009, Peinf101Scf00713g07020, Peinf101Scf00713g10018, Peinf101Scf00713g11023, Peinf101Scf00714g00002,
Peinf101Scf00714g04007, Peinf101Scf00716g04003, Peinf101Scf00716g06011, Peinf101Scf00719g01006, Peinf101Scf00719g02025, Peinf101Scf00719g04017, Peinf101Scf00721g00015, Peinf101Scf00721g02003, Peinf101Scf00721g03010, Peinf101Scf00723g07001, Peinf101Scf00733g01002, Peinf101Scf00733g11004, Peinf101Scf00734g00020, Peinf101Scf00735g04009, Peinf101Scf00735g10015, Peinf101Scf00736g06006, Peinf101Scf00736g25017, Peinf101Scf00737g00009, Peinf101Scf00737g02022, Peinf101Scf00737g02029, Peinf101Scf00737g12014, Peinf101Scf00739g00012, Peinf101Scf00743g01009, Peinf101Scf00743g08004, Peinf101Scf00745g00014,
Peinf101Scf00747g02034, Peinf101Scf00750g03002, Peinf101Scf00753g02020, Peinf101Scf00753g09014, Peinf101Scf00753g13021, Peinf101Scf00753g13023, Peinf101Scf00753g18019, Peinf101Scf00754g03030, Peinf101Scf00756g01011, Peinf101Scf00757g00011, Peinf101Scf00758g03002, Peinf101Scf00762g06012, Peinf101Scf00762g12013, Peinf101Scf00762g12016, Peinf101Scf00763g01022, Peinf101Scf00766g10022, Peinf101Scf00772g05002, Peinf101Scf00772g08005, Peinf101Scf00774g01001, Peinf101Scf00774g02017, Peinf101Scf00774g04001, Peinf101Scf00774g04004, Peinf101Scf00777g03023, Peinf101Scf00778g09014, Peinf101Scf00778g11018,
Peinf101Scf00778g17004, Peinf101Scf00778g19014, Peinf101Scf00778t19001, Peinf101Scf00782g02056, Peinf101Scf00782g07012, Peinf101Scf00782g10026, Peinf101Scf00782g10039, Peinf101Scf00782g11028, Peinf101Scf00782g12031, Peinf101Scf00782g13022, Peinf101Scf00782g17013, Peinf101Scf00782g18006, Peinf101Scf00784g00030, Peinf101Scf00784g05001, Peinf101Scf00789g06006, Peinf101Scf00791g00038, Peinf101Scf00791g00039, Peinf101Scf00791g01030, Peinf101Scf00791g02027, Peinf101Scf00791g03023, Peinf101Scf00791g08002, Peinf101Scf00792g00018, Peinf101Scf00792g02019, Peinf101Scf00792g03013, Peinf101Scf00792g05028,
Peinf101Scf00793g00014, Peinf101Scf00793g03017, Peinf101Scf00793g08016, Peinf101Scf00793g14040, Peinf101Scf00796g01043, Peinf101Scf00797g11017, Peinf101Scf00797g15007, Peinf101Scf00808g00017, Peinf101Scf00809g02027, Peinf101Scf00809g02028, Peinf101Scf00809g03011, Peinf101Scf00809g05006, Peinf101Scf00811g00047, Peinf101Scf00811g00051, Peinf101Scf00813g01019, Peinf101Scf00813g02019, Peinf101Scf00815g02006, Peinf101Scf00815g21007, Peinf101Scf00816g03021, Peinf101Scf00822g01018, Peinf101Scf00823g02006, Peinf101Scf00823g20004, Peinf101Scf00830g02006, Peinf101Scf00832g07006, Peinf101Scf00832g07016,
Peinf101Scf00835g07006, Peinf101Scf00845g00003, Peinf101Scf00845g00008, Peinf101Scf00845g01012, Peinf101Scf00847g01005, Peinf101Scf00850g01013, Peinf101Scf00851g02015, Peinf101Scf00856g00010, Peinf101Scf00857g03010, Peinf101Scf00857g04003, Peinf101Scf00864g00006, Peinf101Scf00866g00017, Peinf101Scf00870g00005, Peinf101Scf00872g08024, Peinf101Scf00872g10023, Peinf101Scf00872g11014, Peinf101Scf00872g13015, Peinf101Scf00872g15032, Peinf101Scf00873g00022, Peinf101Scf00876g09019, Peinf101Scf00876g09020, Peinf101Scf00879g14013, Peinf101Scf00879g14023, Peinf101Scf00879g22002, Peinf101Scf00883g09002
